UDP-N-acetyl-alpha-D-glucosamine biosynthesis in Sphingomonas parapaucimobilis NBRC 15100

Class: Nucleotide-sugar biosynthesis. Proteins placed by automatic annotation (unreviewed entries).

Sub-pathway: UDP-N-acetyl-alpha-D-glucosamine from N-acetyl-alpha-D-glucosamine 1-phosphate
Step 1 of 1: UDP-N-acetylglucosamine diphosphorylase (EC 2.7.7.23); glucosamine-1-phosphate N-acetyltransferase (EC 2.3.1.157). Genes: glmU (SP5_068_00140, A0A0A1W943)
  N-acetyl-alpha-D-glucosamine 1-phosphate + UTP + H(+) = UDP-N-acetyl-alpha-D-glucosamine + diphosphate [RHEA:13509]
  alpha-D-glucosamine 1-phosphate + acetyl-CoA = N-acetyl-alpha-D-glucosamine 1-phosphate + CoA + H(+) [RHEA:13725]
